Organism: Vibrio qinghaiensis. Proteins placed by automatic annotation (unreviewed entries).

Sub-pathway: phosphatidylethanolamine from CDP-diacylglycerol
Step 2 of 2: phosphatidylserine decarboxylase (EC 4.1.1.65). Genes: psd (CCZ37_01100, A0A223MUN8)
  a 1,2-diacyl-sn-glycero-3-phospho-L-serine + H(+) = a 1,2-diacyl-sn-glycero-3-phosphoethanolamine + CO2 [RHEA:20828]

Pathway: phosphatidylethanolamine biosynthesis (phospholipid metabolism) in Vibrio qinghaiensis.
